A KEGG organism pathway
Organism: Besnoitia besnoiti (Eukaryotes > Protists > Alveolates > Apicomplexans)
Projected from a reference pathway through KEGG orthologs, so not all of it need apply to this organism.
Only part of this genome's gene assignments is listed here.

[Reactions]
* Phosphatidate => 1,2-Diacyl-sn-glycerol. Phosphatidate + H2O <=> 1,2-Diacyl-sn-glycerol + Orthophosphate (R02239, EC 3.1.3.4). Catalysed by phosphatidate phosphatase LPIN: BESB_010490.

This pathway is Glycerolipid metabolism - Besnoitia besnoiti.
KEGG pathway bbes00561
Class: Metabolism > Lipid metabolism
